Organism: Piscinibacter aquaticus. Proteins placed by automatic annotation (unreviewed entries).

Sub-pathway: (R)-lactate from methylglyoxal
Step 2 of 2: hydroxyacylglutathione hydrolase (EC 3.1.2.6). Genes: gloB (FSC37_10715, A0A5C6TZV2)
  an S-(2-hydroxyacyl)glutathione + H2O = a 2-hydroxy carboxylate + glutathione + H(+) [RHEA:21864]

Not placed at a step:
Other members. Genes: gloA (FSC37_20150, A0A5C6U620)

Pathway: methylglyoxal degradation (secondary metabolite metabolism) in Piscinibacter aquaticus.
